Organism: Rattus norvegicus (translated from human by orthology)
Evidence: text mining, prediction, high-throughput screens or automatic expansion of pathway diagrams; not curated as such by hand

Text-mined or predicted regulation:
1. Transcription factors without a cited paper, each regulates transcription of [this gene product]: A0A8I5ZMQ8, Ets1, Fos, Hnf4a, Tfap2c [PAZAR, DoRothEA confidence D]; Pax6 [ReMap, DoRothEA confidence D]; Tbp [ENCODE-proximal]

Target: Rps26l6
Identifier: D3Z8D7